XMP biosynthesis via salvage pathway in Zavarzinia aquatilis

Class: Purine metabolism. Proteins placed by automatic annotation (unreviewed entries).

Sub-pathway: XMP from xanthine
Step 1 of 1: xanthine phosphoribosyltransferase (EC 2.4.2.22); hypoxanthine phosphoribosyltransferase (EC 2.4.2.8). Genes: gpt (DKG74_16895, A0A317DXR6)
  XMP + diphosphate = xanthine + 5-phospho-alpha-D-ribose 1-diphosphate [RHEA:10800]
  IMP + diphosphate = hypoxanthine + 5-phospho-alpha-D-ribose 1-diphosphate [RHEA:17973]
  GMP + diphosphate = guanine + 5-phospho-alpha-D-ribose 1-diphosphate [RHEA:25424]
